EMBL GEMs Psychroserpens mesophilus JCM 13413: Membrane Lipid Metabolism
Organism: Psychroserpens mesophilus JCM 13413
41 reactions and 21 genes.
The model file names no subsystems; reactions are grouped by the subsystem or pathway that their identifiers have in BiGG, VMH, KEGG or MetaCyc, so a group may be only a fragment of its pathway.

1. Acetyl-CoA C-acyltransferase (decanoyl-CoA) (r) (ACACT5r), EC 2.3.1.9
   3-Oxododecanoyl-CoA + CoA → Acetyl-CoA + Decanoyl-CoA (n-C10:0CoA)  (cytosol)
   Genes: WP_040253448.1

2. Acetyl-CoA C-acetyltransferase (ACACT1r), EC 2.3.1.9
   2 Acetyl-CoA ⇌ Acetoacetyl-CoA + CoA  (cytosol)
   Genes: WP_040248264.1 or WP_040249819.1 or WP_040253448.1

3. 3-hydroxyacyl-CoA dehydrogenase (acetoacetyl-CoA) (HACD1), EC 1.1.1.35
   Acetoacetyl-CoA + H+ + NADH ⇌ (S)-3-Hydroxybutanoyl-CoA + NAD+  (cytosol)
   Genes: WP_040253755.1

4. 3-hydroxyacyl-CoA dehydratase (3-hydroxybutanoyl-CoA) (ECOAH1), EC 4.2.1.55
   (S)-3-Hydroxybutanoyl-CoA ⇌ Crotonoyl-CoA + H2O  (cytosol)
   Genes: WP_040254456.1

5. Acyl-CoA dehydrogenase (butanoyl-CoA) (ACOAD1f), EC 1.3.99.3
   Butanoyl-CoA + FAD ⇌ Crotonoyl-CoA + FADH2  (cytosol)
   Genes: WP_040251437.1 or WP_040251875.1

6. Acetyl-CoA C-acyltransferase (butanoyl-CoA) (r) (ACACT2r), EC 2.3.1.9
   Acetyl-CoA + Butanoyl-CoA ⇌ 3-Oxohexanoyl-CoA + CoA  (cytosol)
   Genes: WP_040253448.1

7. 3-hydroxyacyl-CoA dehydrogenase (3-oxohexanoyl-CoA) (HACD2), EC 1.1.1.35
   3-Oxohexanoyl-CoA + H+ + NADH ⇌ (S)-3-Hydroxyhexanoyl-CoA + NAD+  (cytosol)
   Genes: WP_040253450.1 or WP_040253755.1

8. 3-hydroxyacyl-CoA dehydratase (3-hydroxyhexanoyl-CoA) (ECOAH2), EC 4.2.1.74
   (S)-3-Hydroxyhexanoyl-CoA ⇌ H2O + Trans-Hex-2-enoyl-CoA  (cytosol)
   Genes: WP_040254456.1

9. Acyl-CoA dehydrogenase (hexanoyl-CoA) (ACOAD2f), EC 1.3.99.3
   FAD + Hexanoyl-CoA (n-C6:0CoA) ⇌ FADH2 + Trans-Hex-2-enoyl-CoA  (cytosol)
   Genes: WP_040251437.1 or WP_040251875.1

10. Acetyl-CoA C-acyltransferase (hexanoyl-CoA) (r) (ACACT3r), EC 2.3.1.9
   Acetyl-CoA + Hexanoyl-CoA (n-C6:0CoA) ⇌ 3-Oxooctanoyl-CoA + CoA  (cytosol)
   Genes: WP_040253448.1

11. 3-hydroxyacyl-CoA dehydrogenase (3-oxooctanoyl-CoA) (HACD3), EC 1.1.1.35
   3-Oxooctanoyl-CoA + H+ + NADH ⇌ (S)-3-Hydroxyoctanoyl-CoA + NAD+  (cytosol)
   Genes: WP_040253450.1 or WP_040253755.1

12. 3-hydroxyacyl-CoA dehydratase (3-hydroxyoctanoyl-CoA) (ECOAH3), EC 4.2.1.74
   (S)-3-Hydroxyoctanoyl-CoA ⇌ H2O + Trans-Oct-2-enoyl-CoA  (cytosol)
   Genes: WP_040254456.1

13. Acyl-CoA dehydrogenase (octanoyl-CoA) (ACOAD3f), EC 1.3.99.3
   FAD + Octanoyl-CoA (n-C8:0CoA) ⇌ FADH2 + Trans-Oct-2-enoyl-CoA  (cytosol)
   Genes: WP_040251875.1

14. Acetyl-CoA C-acyltransferase (octanoyl-CoA) (r) (ACACT4r), EC 2.3.1.9
   Acetyl-CoA + Octanoyl-CoA (n-C8:0CoA) ⇌ 3-Oxodecanoyl-CoA + CoA  (cytosol)
   Genes: WP_040253448.1

15. 3-hydroxyacyl-CoA dehydrogenase (3-oxodecanoyl-CoA) (HACD4), EC 1.1.1.35
   3-Oxodecanoyl-CoA + H+ + NADH ⇌ (S)-3-Hydroxydecanoyl-CoA + NAD+  (cytosol)
   Genes: WP_040253450.1 or WP_040253755.1

16. 3-hydroxyacyl-CoA dehydratase (3-hydroxydecanoyl-CoA) (ECOAH4), EC 4.2.1.74
   (S)-3-Hydroxydecanoyl-CoA ⇌ Trans-Dec-2-enoyl-CoA + H2O  (cytosol)
   Genes: WP_040254456.1

17. Acyl-CoA dehydrogenase (decanoyl-CoA) (ACOAD4f), EC 1.3.99.3
   Decanoyl-CoA (n-C10:0CoA) + FAD ⇌ Trans-Dec-2-enoyl-CoA + FADH2  (cytosol)
   Genes: WP_040251875.1

18. Acetyl-CoA C-acyltransferase (dodecanoyl-CoA) (r) (ACACT6r), EC 2.3.1.9
   Acetyl-CoA + Dodecanoyl-CoA (n-C12:0CoA) ⇌ 3-Oxotetradecanoyl-CoA + CoA  (cytosol)
   Genes: WP_040253448.1

19. 3-hydroxyacyl-CoA dehydrogenase (3-oxotetradecanoyl-CoA) (HACD6), EC 1.1.1.35
   3-Oxotetradecanoyl-CoA + H+ + NADH ⇌ (S)-3-Hydroxytetradecanoyl-CoA + NAD+  (cytosol)
   Genes: WP_040253450.1 or WP_040253755.1

20. 3-hydroxyacyl-CoA dehydratase (3-hydroxytetradecanoyl-CoA) (ECOAH6), EC 4.2.1.74
   (S)-3-Hydroxytetradecanoyl-CoA ⇌ H2O + Trans-Tetradec-2-enoyl-CoA  (cytosol)
   Genes: WP_040254456.1

21. Acyl-CoA dehydrogenase (tetradecanoyl-CoA) (ACOAD6f), EC 1.3.99.3
   FAD + Tetradecanoyl-CoA (n-C14:0CoA) ⇌ FADH2 + Trans-Tetradec-2-enoyl-CoA  (cytosol)
   Genes: WP_040251875.1

22. 3-cis-2-trans-enoyl-CoA isomerase (CTECOAI6), EC 5.3.3.8
   Tetradecenoyl-CoA (n-C14:1CoA) ⇌ Trans-Tetradec-2-enoyl-CoA  (cytosol)
   Genes: WP_040254456.1

23. Acetyl-CoA C-acyltransferase (tetradecanoyl-CoA) (r) (ACACT7r), EC 2.3.1.9
   Acetyl-CoA + Tetradecanoyl-CoA (n-C14:0CoA) ⇌ 3-Oxohexadecanoyl-CoA + CoA  (cytosol)
   Genes: WP_040253448.1

24. 3-hydroxyacyl-CoA dehydrogenase (3-oxohexadecanoyl-CoA) (HACD7), EC 1.1.1.35
   3-Oxohexadecanoyl-CoA + H+ + NADH ⇌ (S)-3-Hydroxyhexadecanoyl-CoA + NAD+  (cytosol)
   Genes: WP_040253450.1 or WP_040253755.1

25. 3-hydroxyacyl-CoA dehydratase (3-hydroxyhexadecanoyl-CoA) (ECOAH7), EC 4.2.1.74
   (S)-3-Hydroxyhexadecanoyl-CoA ⇌ H2O + Trans-Hexadec-2-enoyl-CoA  (cytosol)
   Genes: WP_040254456.1

26. Acyl-CoA dehydrogenase (hexadecanoyl-CoA) (ACOAD7f), EC 1.3.99.3
   FAD + Palmitoyl-CoA (n-C16:0CoA) ⇌ FADH2 + Trans-Hexadec-2-enoyl-CoA  (cytosol)
   Genes: WP_040251875.1

27. 3-cis-2-trans-enoyl-CoA isomerase (CTECOAI7), EC 5.3.3.8
   Hexadecenoyl-CoA (n-C16:1CoA) ⇌ Trans-Hexadec-2-enoyl-CoA  (cytosol)
   Genes: WP_040254456.1

28. Acetyl-CoA carboxylase (ACCOAC), EC 6.4.1.2
   Acetyl-CoA + ATP + Bicarbonate → ADP + H+ + Malonyl-CoA + Phosphate  (cytosol)
   Genes: (WP_040253948.1 and WP_040253952.1) or (WP_040247703.1 and WP_040250674.1 and WP_040252729.1 and WP_040252731.1)

29. Malonyl-CoA-ACP transacylase (MCOATA), EC 2.3.1.86
   Acyl carrier protein + Malonyl-CoA ⇌ CoA + Malonyl-[acyl-carrier protein]  (cytosol)
   Genes: WP_040248067.1

30. Beta-ketoacyl-ACP synthase (KAS14), EC 2.3.1.86
   Acetyl-ACP + H+ + Malonyl-[acyl-carrier protein] → Acyl carrier protein + Acetoacetyl-ACP + CO2  (cytosol)
   Genes: WP_040251711.1 or WP_040252663.1 or WP_040252712.1 or WP_040253335.1 or (WP_040252663.1 and WP_040253335.1)

31. Acetyl-CoA ACP transacylase (ACOATA), EC 2.3.1.86
   Acyl carrier protein + Acetyl-CoA ⇌ Acetyl-ACP + CoA  (cytosol)
   Genes: WP_040251711.1 or WP_040252663.1 or WP_040252712.1 or WP_040253335.1 or (WP_008269813.1 and WP_040251711.1)

32. Beta-ketoacyl-ACP synthase (2) (KAS15), EC 2.3.1.180
   Acetyl-CoA + H+ + Malonyl-[acyl-carrier protein] → Acetoacetyl-ACP + CO2 + CoA  (cytosol)
   Genes: WP_040251711.1 or WP_040252663.1 or WP_040253335.1 or (WP_040252663.1 and WP_040253335.1)

33. 3-hydroxy-myristoyl-ACP synthesis (KAS16)
   Dodecanoyl-ACP (n-C12:0ACP) + 2 H+ + Malonyl-[acyl-carrier protein] + NADPH → (R)-3-Hydroxytetradecanoyl-[acyl-carrier protein] + Acyl carrier protein + CO2 + NADP+  (cytosol)
   Genes: (WP_040249081.1 and WP_040252663.1) or (WP_040249081.1 and WP_040252712.1) or (WP_040249081.1 and WP_040252663.1 and WP_040253335.1)

34. Malonyl-ACP decarboxylase (MACPD), EC 4.1.1.87
   H+ + Malonyl-[acyl-carrier protein] → Acetyl-ACP + CO2  (cytosol)
   Genes: WP_040251711.1 or WP_040252663.1 or WP_040252712.1 or WP_040253335.1

35. Acyl-CoA dehydrogenase (dodecanoyl-CoA) (ACOAD5f), EC 1.3.99.3
   Dodecanoyl-CoA (n-C12:0CoA) + FAD → Trans-Dodec-2-enoyl-CoA + FADH2  (cytosol)
   Genes: WP_040251875.1

36. 3-hydroxyacyl-CoA dehydratase (3-hydroxydodecanoyl-CoA) (ECOAH5), EC 4.2.1.74
   (S)-3-Hydroxydodecanoyl-CoA ⇌ Trans-Dodec-2-enoyl-CoA + H2O  (cytosol)
   Genes: WP_040254456.1

37. Acyl-CoA dehydrogenase (octadecanoyl-CoA) (ACOAD8f)
   FAD + Stearoyl-CoA (n-C18:0CoA) ⇌ FADH2 + Trans-Octadec-2-enoyl-CoA  (cytosol)
   Genes: WP_040251875.1

38. 3-cis-2-trans-enoyl-CoA isomerase (CTECOAI8), EC 5.3.3.8
   Octadecenoyl-CoA (n-C18:1CoA) ⇌ Trans-Octadec-2-enoyl-CoA  (cytosol)
   Genes: WP_040254456.1

39. 3-hydroxyacyl-CoA dehydratase (3-hydroxyoctadecanoyl-CoA) (ECOAH8), EC 4.2.1.134
   (S)-3-Hydroxyoctadecanoyl-CoA ⇌ H2O + Trans-Octadec-2-enoyl-CoA  (cytosol)
   Genes: WP_040254456.1

40. 3-hydroxyacyl-CoA dehydrogenase (3-oxododecanoyl-CoA) (HACD5), EC 1.1.1.35
   3-Oxododecanoyl-CoA + H+ + NADH ⇌ (S)-3-Hydroxydodecanoyl-CoA + NAD+  (cytosol)
   Genes: WP_040253450.1 or WP_040253755.1

41. 3-hydroxyacyl-CoA dehydrogenase (3-oxooctadecanoyl-CoA), peroxisomal (HACD8), EC 1.1.1.35
   3-Oxooctadecanoyl-CoA + H+ + NADH ⇌ (S)-3-Hydroxyoctadecanoyl-CoA + NAD+  (cytosol)
   Genes: WP_040253755.1

Genes: WP_040248264.1, WP_040249819.1, WP_040253448.1, WP_040253948.1, WP_040253952.1, WP_040247703.1, WP_040250674.1, WP_040252729.1, WP_040252731.1, WP_040251437.1, WP_040251875.1, WP_040251711.1, WP_040252663.1, WP_040252712.1, WP_040253335.1, WP_008269813.1, WP_040254456.1, WP_040253755.1, WP_040253450.1, WP_040249081.1, WP_040248067.1